Organism: Cronobacter turicensis z3032. Proteins placed by automatic annotation (unreviewed entries).

Sub-pathway: L-homoserine from L-aspartate
Step 1 of 3: aspartate kinase (EC 2.7.2.4). Genes: lysC (Ctu_37900, C9Y1H9)
  L-aspartate + ATP = 4-phospho-L-aspartate + ADP [RHEA:23776]
Step 1 of 3: aspartate kinase (EC 2.7.2.4); homoserine dehydrogenase (EC 1.1.1.3). Genes: thrA (Ctu_06300, C9XVF4), metL (Ctu_01810, C9Y4P6)
  L-aspartate + ATP = 4-phospho-L-aspartate + ADP [RHEA:23776]
  L-homoserine + NAD(+) = L-aspartate 4-semialdehyde + NADH + H(+) [RHEA:15757]
  L-homoserine + NADP(+) = L-aspartate 4-semialdehyde + NADPH + H(+) [RHEA:15761]
Step 2 of 3: aspartate-semialdehyde dehydrogenase (EC 1.2.1.11). Genes: asd (Ctu_39420, C9Y2B7)
  L-aspartate 4-semialdehyde + phosphate + NADP(+) = 4-phospho-L-aspartate + NADPH + H(+) [RHEA:24284]

Sub-pathway: L-methionine from L-homocysteine (MetE route)
Step 1 of 1: 5-methyltetrahydropteroyltriglutamate--homocysteine S-methyltransferase (EC 2.1.1.14). Genes: metE (Ctu_02600, C9XT95)
  5-methyltetrahydropteroyltri-L-glutamate + L-homocysteine = tetrahydropteroyltri-L-glutamate + L-methionine [RHEA:21196]

Sub-pathway: L-methionine from L-homocysteine (MetH route)
Step 1 of 1: methionine synthase (EC 2.1.1.13). Genes: metH (Ctu_38000, C9Y1X5)
  (6S)-5-methyl-5,6,7,8-tetrahydrofolate + L-homocysteine = (6S)-5,6,7,8-tetrahydrofolate + L-methionine [RHEA:11172]

Sub-pathway: O-succinyl-L-homoserine from L-homoserine
Step 1 of 1: homoserine O-succinyltransferase (EC 2.3.1.46). Genes: metA (Ctu_38050, C9Y1Y0)
  L-homoserine + succinyl-CoA = O-succinyl-L-homoserine + CoA [RHEA:22008]

Pathway: L-methionine biosynthesis via de novo pathway (amino-acid biosynthesis) in Cronobacter turicensis z3032.
